Pathway: Mannose type O-glycan biosynthesis - Apis laboriosa (Himalayan honeybee)
KEGG pathway alab00515
Organism: Apis laboriosa (Himalayan honeybee) (Eukaryotes > Animals > Insects > Hymenoptera)
Projected from a reference pathway through KEGG orthologs, so not all of it need apply to this organism.
Class: Metabolism > Glycan biosynthesis and metabolism

## Reactions
* Dolichyl phosphate D-mannose + [Protein]-L-serine => (Man)1 (Ser/Thr)1. Dolichyl phosphate D-mannose + [Protein]-L-serine <=> Dolichyl phosphate + G13027 (R07620, EC 2.4.1.109). Catalysed by dolichyl-phosphate-mannose-protein mannosyltransferase: twisted (122715218), rt (122715713).
* (GalNAc)1 (GlcNAc)1 (Man)1 (Rib-ol)1 (P)2 (Ser/Thr)1 => (GalNAc)1 (GlcNAc)1 (Man)1 (Rib-ol)2 (P)3 (Ser/Thr)1. G13093 + CDP-ribitol <=> G13094 + CMP (R12295, EC 2.7.8.-). Catalysed by fukutin-related protein: 122720836.
* (GalNAc)1 (GlcNAc)1 (Man)1 (Rib-ol)2 (Xyl)1 (P)3 (Ser/Thr)1 => (GalNAc)1 (GlcA)1 (GlcNAc)1 (Man)1 (Rib-ol)2 (Xyl)1 (P)3 (Ser/Thr)1. G13095 + UDP-D-glucuronate <=> G13096 + UDP (R12296, EC 2.4.1.-). Catalysed by beta-1,4-glucuronyltransferase 1: 122715438, 122717156.
* (GalNAc)1 (GlcA)1 (GlcNAc)1 (Man)1 (Rib-ol)2 (Xyl)1 (P)3 (Ser/Thr)1 => (GalNAc)1 (GlcA)1 (GlcNAc)1 (Man)1 (Rib-ol)2 (Xyl)2 (P)3 (Ser/Thr)1. G13096 + UDP-D-xylose <=> G13097 + UDP (R12297, EC 2.4.2.-). Catalysed by glycosyltransferase-like protein LARGE: 122718663.
* (GalNAc)1 (GlcA)1 (GlcNAc)1 (Man)1 (Rib-ol)2 (Xyl)2 (P)3 (Ser/Thr)1 => (GalNAc)1 (GlcA)2 (GlcNAc)1 (Man)1 (Rib-ol)2 (Xyl)2 (P)3 (Ser/Thr)1. G13097 + UDP-D-glucuronate <=> G13098 + UDP (R12298, EC 2.4.1.-). Catalysed by glycosyltransferase-like protein LARGE: 122718663.
